# Purine metabolism - Bacteroides sp. CACC 737
KEGG pathway bace00230
Organism: Bacteroides sp. CACC 737 (Prokaryotes > Bacteria > Bacteroidota > Bacteroides)
Genes are placed on KEGG's reference pathway by orthology. The organism may not use every step.
Only part of this genome's gene assignments is listed here.
Class: Metabolism > Nucleotide metabolism

De novo purine biosynthesis, PRPP + glutamine => IMP (module M00048, partly present)
1) 5-Phospho-alpha-D-ribose 1-diphosphate + L-Glutamine => 5-Phosphoribosylamine. Reaction R01072.
2) 5-Phosphoribosylamine => 5'-Phosphoribosylglycinamide. ATP + 5-Phosphoribosylamine + Glycine <=> ADP + Orthophosphate + 5'-Phosphoribosylglycinamide (R04144, EC 6.3.4.13). Catalysed by phosphoribosylamine---glycine ligase: purD (H1A11_15280).
3) 5'-Phosphoribosylglycinamide => 5'-Phosphoribosyl-N-formylglycinamide. 10-Formyltetrahydrofolate + 5'-Phosphoribosylglycinamide <=> Tetrahydrofolate + 5'-Phosphoribosyl-N-formylglycinamide (R04325, EC 2.1.2.2). Catalysed by phosphoribosylglycinamide formyltransferase 1: purN (H1A11_16480).
4) 5'-Phosphoribosyl-N-formylglycinamide => 2-(Formamido)-N1-(5'-phosphoribosyl)acetamidine. ATP + 5'-Phosphoribosyl-N-formylglycinamide + L-Glutamine + H2O <=> ADP + Orthophosphate + 2-(Formamido)-N1-(5'-phosphoribosyl)acetamidine + L-Glutamate (R04463, EC 6.3.5.3). Catalysed by phosphoribosylformylglycinamidine synthase: purL (H1A11_02050).
5) 2-(Formamido)-N1-(5'-phosphoribosyl)acetamidine => Aminoimidazole ribotide. Reaction R04208.
6) Aminoimidazole ribotide => 5-Carboxyamino-1-(5-phospho-D-ribosyl)imidazole. Reaction R07404.
7) 5-Carboxyamino-1-(5-phospho-D-ribosyl)imidazole <=> 1-(5-Phospho-D-ribosyl)-5-amino-4-imidazolecarboxylate (R07405, EC 5.4.99.18). Catalysed by 5-(carboxyamino)imidazole ribonucleotide mutase: purE (H1A11_14510).
8) 1-(5-Phospho-D-ribosyl)-5-amino-4-imidazolecarboxylate <=> 1-(5'-Phosphoribosyl)-5-amino-4-(N-succinocarboxamide)-imidazole. Reaction R04591.
9) 1-(5'-Phosphoribosyl)-5-amino-4-(N-succinocarboxamide)-imidazole <=> 1-(5'-Phosphoribosyl)-5-amino-4-imidazolecarboxamide. 1-(5'-Phosphoribosyl)-5-amino-4-(N-succinocarboxamide)-imidazole <=> Fumarate + 1-(5'-Phosphoribosyl)-5-amino-4-imidazolecarboxamide (R04559, EC 4.3.2.2). Catalysed by adenylosuccinate lyase: purB (H1A11_12795).
10) 1-(5'-Phosphoribosyl)-5-amino-4-imidazolecarboxamide => 1-(5'-Phosphoribosyl)-5-formamido-4-imidazolecarboxamide. 10-Formyltetrahydrofolate + 1-(5'-Phosphoribosyl)-5-amino-4-imidazolecarboxamide <=> Tetrahydrofolate + 1-(5'-Phosphoribosyl)-5-formamido-4-imidazolecarboxamide (R04560, EC 2.1.2.3). Catalysed by phosphoribosylaminoimidazolecarboxamide formyltransferase / IMP cyclohydrolase: purH (H1A11_18105).
11) 1-(5'-Phosphoribosyl)-5-formamido-4-imidazolecarboxamide <=> IMP. IMP + H2O <=> 1-(5'-Phosphoribosyl)-5-formamido-4-imidazolecarboxamide (R01127, EC 3.5.4.10). Catalysed by phosphoribosylaminoimidazolecarboxamide formyltransferase / IMP cyclohydrolase: purH.

Guanine ribonucleotide biosynthesis, IMP => GDP,GTP (module M00050, partly present)
1) IMP => Xanthosine 5'-phosphate. IMP + NAD+ + H2O <=> Xanthosine 5'-phosphate + NADH + H+ (R01130, EC 1.1.1.205). Catalysed by IMP dehydrogenase: guaB (H1A11_12865).
2) Xanthosine 5'-phosphate => GMP. ATP + Xanthosine 5'-phosphate + Ammonia <=> AMP + Diphosphate + GMP (R01230, EC 6.3.5.2). Catalysed by GMP synthase (glutamine-hydrolysing): guaA (H1A11_01415), guaA (H1A11_01420). Alternatively: ATP + Xanthosine 5'-phosphate + L-Glutamine + H2O <=> AMP + Diphosphate + GMP + L-Glutamate (R01231, EC 6.3.5.2). Catalysed by GMP synthase (glutamine-hydrolysing): guaA.
3) GMP <=> GDP. ATP + GMP <=> ADP + GDP (R00332, EC 2.7.4.8). Catalysed by guanylate kinase: gmk (H1A11_11360).
4) GDP <=> GTP. Reaction R00330.

Adenine ribonucleotide degradation, AMP => Urate (module M00958, partly present)
1) AMP => IMP. Reaction R00181.
2) IMP => Inosine. IMP + H2O <=> Inosine + Orthophosphate (R01126, EC 3.1.3.5). Catalysed by 5'-nucleotidase: H1A11_13410; 5'/3'-nucleotidase: surE (H1A11_00680).
3) From the substrate of step 1: AMP => Adenosine. AMP + H2O <=> Adenosine + Orthophosphate (R00183, EC 3.1.3.5). Catalysed by 5'-nucleotidase: H1A11_13410; 5'/3'-nucleotidase: surE.
4) Adenosine => Inosine. Adenosine + H2O <=> Inosine + Ammonia (R01560, EC 3.5.4.4). Catalysed by purine-nucleoside/S-methyl-5'-thioadenosine phosphorylase / adenosine deaminase: pgeF (H1A11_01265).
5) Inosine <=> Hypoxanthine. Inosine + Orthophosphate <=> Hypoxanthine + alpha-D-Ribose 1-phosphate (R01863, EC 2.4.2.1). Catalysed by purine-nucleoside/S-methyl-5'-thioadenosine phosphorylase / adenosine deaminase: pgeF.
6) Hypoxanthine => Xanthine. Reaction R01768 or R01769.
7) Xanthine => Urate. Reaction R02103 or R02107.

Guanine ribonucleotide degradation, GMP => Urate (module M00959, partly present)
1) GMP => Guanosine. GMP + H2O <=> Guanosine + Orthophosphate (R01227, EC 3.1.3.5). Catalysed by 5'-nucleotidase: H1A11_13410; 5'/3'-nucleotidase: surE.
2) Guanosine <=> Guanine. Guanosine + Orthophosphate <=> Guanine + alpha-D-Ribose 1-phosphate (R02147, EC 2.4.2.1). Catalysed by purine-nucleoside/S-methyl-5'-thioadenosine phosphorylase / adenosine deaminase: pgeF.
3) Guanine => Xanthine. Reaction R01676.
4) Xanthine => Urate. Reaction R02103 or R02107.

Further reactions
* N6-(1,2-Dicarboxyethyl)-AMP => AMP. N6-(1,2-Dicarboxyethyl)-AMP <=> Fumarate + AMP (R01083, EC 4.3.2.2). Catalysed by adenylosuccinate lyase: purB.
* Hypoxanthine => IMP. IMP + Diphosphate <=> Hypoxanthine + 5-Phospho-alpha-D-ribose 1-diphosphate (R01132, EC 2.4.2.8). Catalysed by hypoxanthine phosphoribosyltransferase: hpt (H1A11_01280).
* dAMP <=> Deoxyadenosine. dAMP + H2O <=> Deoxyadenosine + Orthophosphate (R02088, EC 3.1.3.5). Catalysed by 5'-nucleotidase: H1A11_13410; 5'/3'-nucleotidase: surE.
* Adenosine <=> Adenine. Adenosine + Orthophosphate <=> Adenine + alpha-D-Ribose 1-phosphate (R01561, EC 2.4.2.1). Catalysed by purine-nucleoside/S-methyl-5'-thioadenosine phosphorylase / adenosine deaminase: pgeF.
* Xanthine => Xanthosine 5'-phosphate. Xanthosine 5'-phosphate + Diphosphate <=> Xanthine + 5-Phospho-alpha-D-ribose 1-diphosphate (R02142, EC 2.4.2.22, 2.4.2.8). Catalysed by hypoxanthine phosphoribosyltransferase: hpt; xanthine phosphoribosyltransferase: xpt (H1A11_04845).
* Xanthosine 5'-phosphate => Xanthosine. Xanthosine 5'-phosphate + H2O <=> Xanthosine + Orthophosphate (R02719, EC 3.1.3.5). Catalysed by 5'-nucleotidase: H1A11_13410; 5'/3'-nucleotidase: surE.
* Guanine => GMP. GMP + Diphosphate <=> Guanine + 5-Phospho-alpha-D-ribose 1-diphosphate (R01229, EC 2.4.2.22, 2.4.2.8). Catalysed by hypoxanthine phosphoribosyltransferase: hpt; xanthine phosphoribosyltransferase: xpt.
* dGMP <=> Deoxyguanosine. dGMP + H2O <=> Deoxyguanosine + Orthophosphate (R01968, EC 3.1.3.5). Catalysed by 5'-nucleotidase: H1A11_13410; 5'/3'-nucleotidase: surE.
* dGMP <=> dGDP. ATP + dGMP <=> ADP + dGDP (R02090, EC 2.7.4.8). Catalysed by guanylate kinase: gmk.
* N6-Succino-2-amino-2'-deoxyadenylate => dZMP. N6-Succino-2-amino-2'-deoxyadenylate <=> dZMP + Fumarate (R12851, EC 4.3.2.2). Catalysed by adenylosuccinate lyase: purB.
* dZMP => dZDP. dZMP + ATP <=> dZDP + ADP (R12852, EC 2.7.4.8). Catalysed by guanylate kinase: gmk.
* GTP => Guanosine 3'-diphosphate 5'-triphosphate. ATP + GTP <=> AMP + Guanosine 3'-diphosphate 5'-triphosphate (R00429, EC 2.7.6.5). Catalysed by GTP diphosphokinase / guanosine-3',5'-bis(diphosphate) 3'-diphosphatase: H1A11_00645.
* Guanosine 3',5'-bis(diphosphate) <=> GDP. Guanosine 3',5'-bis(diphosphate) + H2O <=> GDP + Diphosphate (R00336, EC 3.1.7.2). Catalysed by GTP diphosphokinase / guanosine-3',5'-bis(diphosphate) 3'-diphosphatase: H1A11_00645.
* 3'-AMP => Adenosine. 3'-AMP + H2O <=> Adenosine + Orthophosphate (R01562, EC 3.1.3.6). Catalysed by 5'/3'-nucleotidase: surE.
* Guanosine 3'-phosphate => Guanosine. Guanosine 3'-phosphate + H2O <=> Guanosine + Orthophosphate (R02148, EC 3.1.3.6). Catalysed by 5'/3'-nucleotidase: surE.
* Sulfate => Adenylyl sulfate. ATP + Sulfate <=> Diphosphate + Adenylyl sulfate (R00529, EC 2.7.7.4). Catalysed by sulfate adenylyltransferase subunit 1: cysN (H1A11_03890); sulfate adenylyltransferase subunit 2: cysD (H1A11_03885).
* Adenylyl sulfate => 3'-Phosphoadenylyl sulfate. ATP + Adenylyl sulfate <=> ADP + 3'-Phosphoadenylyl sulfate (R00509, EC 2.7.1.25). Catalysed by adenylylsulfate kinase: cysC (H1A11_03880).
